Purine biosynthesis in Rosistilla oblonga CA51

Genome GCF_007751715.1 (Planctomycetota); 17 of 20 orthologous groups present.

- PurF, Glutamine phosphoribosylpyrophosphate amidotransferase (COG0034; EC 2.4.2.14): CA51_RS24525 (WP_231745880.1, 511 aa)
  5-phospho-beta-D-ribosylamine + L-glutamate + diphosphate = 5-phospho-alpha-D-ribose 1-diphosphate + L-glutamine + H2O
- PurD, Phosphoribosylamine-glycine ligase (COG0151; EC 6.3.4.13): CA51_RS04630 (WP_145118220.1, 428 aa)
  5-phospho-beta-D-ribosylamine + glycine + ATP = N(1)-(5-phospho-beta-D-ribosyl)glycinamide + ADP + phosphate + H(+)
- PurN, Folate-dependent phosphoribosylglycinamide formyltransferase (COG0299; EC 2.1.2.2): CA51_RS09155 (WP_145119854.1, 210 aa)
  N(1)-(5-phospho-beta-D-ribosyl)glycinamide + (6R)-10-formyltetrahydrofolate = N(2)-formyl-N(1)-(5-phospho-beta-D-ribosyl)glycinamide + (6S)-5,6,7,8-tetrahydrofolate + H(+)
- PurU, Formyltetrahydrofolate hydrolase (COG0788; EC 3.5.1.10): CA51_RS15400 (WP_145122068.1, 283 aa)
  (6R)-10-formyltetrahydrofolate + H2O = (6S)-5,6,7,8-tetrahydrofolate + formate + H(+)
- PurL1, Phosphoribosylformylglycinamidine (FGAM) synthase, synthetase domain (COG0046; EC 6.3.5.3): CA51_RS09050 (WP_145119811.1, 972 aa)
  N(2)-formyl-N(1)-(5-phospho-beta-D-ribosyl)glycinamide + L-glutamine + ATP + H2O = 2-formamido-N(1)-(5-O-phospho-beta-D-ribosyl)acetamidine + L-glutamate + ADP + phosphate + H(+)
- PurL2, Phosphoribosylformylglycinamidine (FGAM) synthase, glutamine amidotransferase domain (COG0047; EC 6.3.5.3): CA51_RS17235 (WP_145122467.1, 263 aa)
  N(2)-formyl-N(1)-(5-phospho-beta-D-ribosyl)glycinamide + L-glutamine + ATP + H2O = 2-formamido-N(1)-(5-O-phospho-beta-D-ribosyl)acetamidine + L-glutamate + ADP + phosphate + H(+)
- PurS, Phosphoribosylformylglycinamidine (FGAM) synthase, PurS subunit (COG1828; EC 6.3.5.3): CA51_RS09050 (WP_145119811.1, 972 aa)
  N(2)-formyl-N(1)-(5-phospho-beta-D-ribosyl)glycinamide + L-glutamine + ATP + H2O = 2-formamido-N(1)-(5-O-phospho-beta-D-ribosyl)acetamidine + L-glutamate + ADP + phosphate + H(+)
- PurM, Phosphoribosylaminoimidazole (AIR) synthetase (COG0150; EC 6.3.3.1): CA51_RS25360 (WP_145123888.1, 352 aa)
  2-formamido-N(1)-(5-O-phospho-beta-D-ribosyl)acetamidine + ATP = 5-amino-1-(5-phospho-beta-D-ribosyl)imidazole + ADP + phosphate + H(+)
- PurK, Phosphoribosylaminoimidazole carboxylase (NCAIR synthetase) (COG0026; EC 6.3.4.18): CA51_RS20985 (WP_145123124.1, 380 aa)
  5-amino-1-(5-phospho-beta-D-ribosyl)imidazole + hydrogencarbonate + ATP = 5-carboxyamino-1-(5-phospho-D-ribosyl)imidazole + ADP + phosphate + 2 H(+)
- PurE, Phosphoribosylcarboxyaminoimidazole (NCAIR) mutase (COG0041; EC 5.4.99.18): CA51_RS20980 (WP_145123123.1, 173 aa)
  5-carboxyamino-1-(5-phospho-D-ribosyl)imidazole + H(+) = 5-amino-1-(5-phospho-D-ribosyl)imidazole-4-carboxylate
- PurC, Phosphoribosylaminoimidazole-succinocarboxamide (SAICAR) synthase (COG0152; EC 6.3.2.6): CA51_RS15370 (WP_145122057.1, 297 aa)
  5-amino-1-(5-phospho-D-ribosyl)imidazole-4-carboxylate + L-aspartate + ATP = (2S)-2-[5-amino-1-(5-phospho-beta-D-ribosyl)imidazole-4-carboxamido]succinate + ADP + phosphate + 2 H(+)
- PurB, Adenylosuccinate lyase (COG0015; EC 4.3.2.2): CA51_RS10325 (WP_145120263.1, 454 aa)
  (1) N(6)-(1,2-dicarboxyethyl)-AMP = fumarate + AMP. (2) (2S)-2-[5-amino-1-(5-phospho-beta-D-ribosyl)imidazole-4-carboxamido]succinate = 5-amino-1-(5-phospho-beta-D-ribosyl)imidazole-4-carboxamide + fumarate
- PurH, Phosphoribosylaminoimidazolecarboxamide formyltransferase (AICAR transformylase) (COG0138; EC 2.1.2.3): CA51_RS14670 (WP_145121817.1, 523 aa)
  (6R)-10-formyltetrahydrofolate + 5-amino-1-(5-phospho-beta-D-ribosyl)imidazole-4-carboxamide = 5-formamido-1-(5-phospho-D-ribosyl)imidazole-4-carboxamide + (6S)-5,6,7,8-tetrahydrofolate
- PurA, Adenylosuccinate synthase (COG0104; EC 6.3.4.4): CA51_RS18520 (WP_197451300.1, 440 aa)
  IMP + L-aspartate + GTP = N(6)-(1,2-dicarboxyethyl)-AMP + GDP + phosphate + 2 H(+)
- GuaB, IMP dehydrogenase/GMP reductase (COG0516; EC 1.1.1.205): CA51_RS16510 (WP_145124212.1, 493 aa)
  IMP + NAD(+) + H2O = XMP + NADH + H(+)
- GuaA1, GMP synthase, glutamine amidotransferase domain (COG0518; EC 6.3.5.2): CA51_RS13945 (WP_231746194.1, 512 aa)
  XMP + L-glutamine + ATP + H2O = GMP + L-glutamate + AMP + diphosphate + 2 H(+)
- GuaA2, GMP synthase, PP-ATPase domain/subunit (COG0519; EC 6.3.5.2): CA51_RS13945 (WP_231746194.1, 512 aa)
  XMP + L-glutamine + ATP + H2O = GMP + L-glutamate + AMP + diphosphate + 2 H(+)
Not found in this genome: PurT (COG0027), PurP (COG1759), PurO (COG3363)
